L-homocysteine biosynthesis in Halapricum salinum

Class: Amino-acid biosynthesis. Proteins placed by automatic annotation (unreviewed entries).

Sub-pathway: L-homocysteine from S-adenosyl-L-homocysteine
Step 1 of 1: adenosylhomocysteinase (EC 3.13.2.1). Genes: ahcY (DV733_00460, A0A4D6H9G7)
  S-adenosyl-L-homocysteine + H2O = L-homocysteine + adenosine [RHEA:21708]
